Transport, Outer Membrane in Dictyoglomus turgidum DSM 6724
Subsystem of EMBL GEMs Dictyoglomus turgidum DSM 6724, a genome-scale metabolic model of Dictyoglomus turgidum DSM 6724. It holds 10 reactions.
The model file names no subsystems; reactions are grouped by the subsystem or pathway that their identifiers have in BiGG, VMH, KEGG or MetaCyc, so a group may be only a fragment of its pathway.

reaction | equation | compartment | EC | gene rule | PMID
4HBALDtex: 4-hydroxybenzaldehyde transport via diffusion (extracellular to periplasm) | 4-Hydroxybenzaldehyde [extracellular space] <-> 4-Hydroxybenzaldehyde [periplasm] | several | - | - | -
4HBZtex: 4-Hydroxybenzoate transport (extracellular) | 4-Hydroxybenzoate [extracellular space] <-> 4-Hydroxybenzoate [periplasm] | several | - | - | -
ADNtex: Adenosine transport via diffusion (extracellular to periplasm) | Adenosine [extracellular space] <-> Adenosine [periplasm] | several | - | - | -
BZALtex: Benzaldehyde transport via diffusion (Extra-organism to periplasm) | Benzaldehyde [periplasm] <-> Benzaldehyde [extracellular space] | several | - | - | -
DADNtex: Deoxyadenosine transport via diffusion (extracellular to periplasm) | Deoxyadenosine [extracellular space] <-> Deoxyadenosine [periplasm] | several | - | - | -
DCYTtex: Deoxycytidine transport via diffusion (extracellular to periplasm) | Deoxycytidine [extracellular space] <-> Deoxycytidine [periplasm] | several | - | - | -
DURItex: Deoxyuridine transport via diffusion (extracellular to periplasm) | Deoxyuridine [extracellular space] <-> Deoxyuridine [periplasm] | several | - | - | -
HPAtex: 4-hydroxyphenylacetate transport via diffusion (extracellular to periplasm) | 4-Hydroxyphenylacetate [extracellular space] <-> 4-Hydroxyphenylacetate [periplasm] | several | - | - | -
INStex: Inosine transport via diffusion (extracellular to periplasm) | Inosine [extracellular space] <-> Inosine [periplasm] | several | - | - | -
URItex: Uridine transport via diffusion (extracellular to periplasm) | Uridine [extracellular space] <-> Uridine [periplasm] | several | - | - | -